Pathway: Tryptophan metabolism - Actinomadura sp. WMMB 499
KEGG pathway actw00380
Organism: Actinomadura sp. WMMB 499 (Prokaryotes > Bacteria > Actinomycetota > Actinomadura)
Genes are placed on KEGG's reference pathway by orthology. The organism may not use every step.
Class: Metabolism > Amino acid metabolism

Tryptophan metabolism, tryptophan => kynurenine => 2-aminomuconate (module M00038, complete in this genome)
1) L-Tryptophan => L-Formylkynurenine. L-Tryptophan + Oxygen <=> L-Formylkynurenine (R00678, EC 1.13.11.11). Catalysed by tryptophan 2,3-dioxygenase: F7P10_00875.
2) L-Formylkynurenine => L-Kynurenine. L-Formylkynurenine + H2O <=> Formate + L-Kynurenine (R01959, EC 3.5.1.9). Catalysed by arylformamidase: F7P10_40010, F7P10_10275.
3) L-Kynurenine => 3-Hydroxy-L-kynurenine. L-Kynurenine + Oxygen + NADPH + H+ <=> 3-Hydroxy-L-kynurenine + NADP+ + H2O (R01960, EC 1.14.13.9). Catalysed by kynurenine 3-monooxygenase: F7P10_00880.
4) 3-Hydroxy-L-kynurenine => 3-Hydroxyanthranilate. 3-Hydroxy-L-kynurenine + H2O <=> 3-Hydroxyanthranilate + L-Alanine (R02668, EC 3.7.1.3). Catalysed by kynureninase: kynU (F7P10_40050).
5) 3-Hydroxyanthranilate => 2-Amino-3-carboxymuconate semialdehyde. 3-Hydroxyanthranilate + Oxygen <=> 2-Amino-3-carboxymuconate semialdehyde (R02665, EC 1.13.11.6). Catalysed by 3-hydroxyanthranilate 3,4-dioxygenase: F7P10_40040.
6) 2-Amino-3-carboxymuconate semialdehyde => 2-Aminomuconate semialdehyde. 2-Amino-3-carboxymuconate semialdehyde <=> 2-Aminomuconate semialdehyde + CO2 (R04323, EC 4.1.1.45). Catalysed by aminocarboxymuconate-semialdehyde decarboxylase: F7P10_40045, F7P10_16085, F7P10_09245.
7) 2-Aminomuconate semialdehyde => 2-Aminomuconate. 2-Aminomuconate semialdehyde + NAD+ + H2O <=> 2-Aminomuconate + H+ + NADH (R03889, EC 1.2.1.32). Catalysed by aminomuconate-semialdehyde/2-hydroxymuconate-6-semialdehyde dehydrogenase: F7P10_40020.

Further reactions
  5-Hydroxy-L-tryptophan => Serotonin. 5-Hydroxy-L-tryptophan <=> Serotonin + CO2 (R02701, EC 4.1.1.28). Catalysed by aromatic-L-amino-acid/L-tryptophan decarboxylase: F7P10_39865.
  L-Tryptophan => Tryptamine. L-Tryptophan <=> Tryptamine + CO2 (R00685, EC 4.1.1.105, 4.1.1.28). Catalysed by aromatic-L-amino-acid/L-tryptophan decarboxylase: F7P10_39865.
  3-Hydroxyanthranilate => Cinnavalininate. 2 3-Hydroxyanthranilate + 4 Oxygen <=> Cinnavalininate + 2 Superoxide + 2 Hydrogen peroxide + 2 H+ (R02670, EC 1.11.1.21, 1.11.1.6). Catalysed by catalase: F7P10_37725, F7P10_21620, F7P10_21240; catalase-peroxidase: katG (F7P10_15535).
  Indole-3-acetaldehyde => Indole-3-acetate. Indole-3-acetaldehyde + NAD+ + H2O <=> Indole-3-acetate + NADH + H+ (R02678, EC 1.2.1.3). Catalysed by aldehyde dehydrogenase (NAD+): F7P10_12460, F7P10_38390, F7P10_03190, F7P10_05430, F7P10_05025, F7P10_03165, F7P10_08205, F7P10_25560, F7P10_38090.
  (Indol-3-yl)acetamide => Indole-3-acetate. (Indol-3-yl)acetamide + H2O <=> Indole-3-acetate + Ammonia (R03096, EC 3.5.1.4). Catalysed by amidase: F7P10_14220, F7P10_34750, F7P10_02975, F7P10_08555.
  L-Formylkynurenine => Formylanthranilate. L-Formylkynurenine + H2O <=> Formylanthranilate + L-Alanine (R03936, EC 3.7.1.3). Catalysed by kynureninase: kynU.
  Formylanthranilate => Anthranilate. Formylanthranilate + H2O <=> Formate + Anthranilate (R00988, EC 3.5.1.9). Catalysed by arylformamidase: F7P10_40010, F7P10_10275.
  L-Kynurenine => Anthranilate. L-Kynurenine + H2O <=> Anthranilate + L-Alanine (R00987, EC 3.7.1.3). Catalysed by kynureninase: kynU.
  3-Hydroxykynurenamine => 4,8-Dihydroxyquinoline. 3-Hydroxykynurenamine + Oxygen <=> 4,8-Dihydroxyquinoline + Ammonia + Hydrogen peroxide (R04907, EC 1.4.3.4). Catalysed by monoamine oxidase: F7P10_35715.
  2-Oxoadipate => Glutaryl-CoA. 2-Oxoadipate + CoA + NAD+ <=> Glutaryl-CoA + CO2 + NADH + H+ (R01933, EC 1.2.1.-). Catalysed by dihydrolipoyl dehydrogenase: lpdA (F7P10_27960), lpdA (F7P10_36175).
  Glutaryl-CoA => Crotonoyl-CoA. Glutaryl-CoA + Electron-transferring flavoprotein <=> Crotonoyl-CoA + Reduced electron-transferring flavoprotein + CO2 (R02488, EC 1.3.8.6). Catalysed by glutaryl-CoA dehydrogenase: F7P10_15205, F7P10_40950.
  Crotonoyl-CoA => (S)-3-Hydroxybutanoyl-CoA. (S)-3-Hydroxybutanoyl-CoA <=> Crotonoyl-CoA + H2O (R03026, EC 4.2.1.17). Catalysed by enoyl-CoA hydratase: F7P10_02510, F7P10_04600, F7P10_33000, F7P10_31860.
  Acetoacetyl-CoA => Acetyl-CoA. 2 Acetyl-CoA <=> CoA + Acetoacetyl-CoA (R00238, EC 2.3.1.9). Catalysed by acetyl-CoA C-acetyltransferase: F7P10_12955, F7P10_27385, F7P10_14860, F7P10_22245, F7P10_26220, F7P10_28495, F7P10_30080, F7P10_29425, F7P10_32455, F7P10_38590, F7P10_39305.
  2-Aminomuconate => gamma-Oxalocrotonate. 2-Aminomuconate + H2O <=> gamma-Oxalocrotonate + Ammonia (R03887, EC 3.5.99.5). Catalysed by 2-aminomuconate deaminase: F7P10_40035.
  5-Hydroxy-N-formylkynurenine => 5-Hydroxykynurenine. 5-Hydroxy-N-formylkynurenine + H2O <=> 5-Hydroxykynurenine + Formate (R04911, EC 3.5.1.9). Catalysed by arylformamidase: F7P10_40010, F7P10_10275.
  5-Hydroxykynurenine => 5-Hydroxykynurenamine. 5-Hydroxykynurenamine + CO2 <=> 5-Hydroxykynurenine (R04909, EC 4.1.1.28). Catalysed by aromatic-L-amino-acid/L-tryptophan decarboxylase: F7P10_39865.
  5-Hydroxykynurenamine => 4,6-Dihydroxyquinoline. 5-Hydroxykynurenamine + H2O + Oxygen <=> 4,6-Dihydroxyquinoline + Ammonia + Hydrogen peroxide + H2O (R04908, EC 1.4.3.4). Catalysed by monoamine oxidase: F7P10_35715.
  Serotonin => 5-Hydroxyindoleacetaldehyde. Serotonin + H2O + Oxygen <=> 5-Hydroxyindoleacetaldehyde + Ammonia + Hydrogen peroxide (R02908, EC 1.4.3.4). Catalysed by monoamine oxidase: F7P10_35715.
  5-Hydroxyindoleacetaldehyde => 5-Hydroxyindoleacetate. 5-Hydroxyindoleacetaldehyde + NAD+ + H2O <=> 5-Hydroxyindoleacetate + H+ + NADH (R04903, EC 1.2.1.3). Catalysed by aldehyde dehydrogenase (NAD+): F7P10_12460, F7P10_38390, F7P10_03190, F7P10_05430, F7P10_05025, F7P10_03165, F7P10_08205, F7P10_25560, F7P10_38090.
  Tryptamine => Indole-3-acetaldehyde. Tryptamine + H2O + Oxygen <=> Indole-3-acetaldehyde + Ammonia + Hydrogen peroxide (R02173, EC 1.4.3.4). Catalysed by monoamine oxidase: F7P10_35715.

Compounds on the reference map, across all species
Acetyl-CoA; L-Tryptophan; Anthranilate; 2-Oxoadipate; L-Kynurenine; Indolepyruvate; Acetoacetyl-CoA; Tryptamine; Indole; Glutaryl-CoA; 3-Hydroxyanthranilate; Indole-3-acetaldehyde; 5-Hydroxy-L-tryptophan; Serotonin; Crotonoyl-CoA; Indole-3-acetate; Indole-3-ethanol; N-Acetylserotonin; 7,8-Dihydroxykynurenate; (S)-3-Hydroxybutanoyl-CoA; 7,8-Dihydro-7,8-dihydroxykynurenate; 4-(2-Aminophenyl)-2,4-dioxobutanoate; Melatonin; 4-Hydroxy-2-quinolinecarboxylic acid; 2-Aminophenol; 2-Aminophenoxazin-3-one; N-Acetylisatin; 2-Aminomuconate; N-Acetylindoxyl; Xanthurenic acid; (Indol-3-yl)acetamide; L-Formylkynurenine; 2,3-Dihydroxyindole; Indole-3-acetaldehyde oxime; 3-Indoleacetonitrile; 3-Hydroxy-L-kynurenine; (Indol-3-yl)glycolaldehyde; gamma-Oxalocrotonate; 2-Formylaminobenzaldehyde; Quinolinate; 2-Aminomuconate semialdehyde; 2-Amino-3-carboxymuconate semialdehyde; 5-Hydroxyindoleacetaldehyde; 5-Hydroxyindoleacetate; 3-Hydroxykynurenamine; 4,8-Dihydroxyquinoline; 5-Hydroxykynurenamine; 4,6-Dihydroxyquinoline; Cinnavalininate; 5-(3'-Carboxy-3'-oxopropenyl)-4,6-dihydroxypicolinate; Formyl-N-acetyl-5-methoxykynurenamine; 6-Hydroxymelatonin; 3-Methylindolepyruvate; 4-(2-Amino-3-hydroxyphenyl)-2,4-dioxobutanoate; 5-Hydroxyindolepyruvate; Formyl-5-hydroxykynurenamine; 5-Hydroxy-N-formylkynurenine; 5-Hydroxykynurenine; 4-(2-Amino-5-hydroxyphenyl)-2,4-dioxobutanoate; Formylanthranilate; 5-(2'-Formylethyl)-4,6-dihydroxypicolinate; 5-(2'-Carboxyethyl)-4,6-dihydroxypicolinate; 5-(3'-Carboxy-3'-oxopropyl)-4,6-dihydroxypicolinate; Indoxyl; 5-Methoxytryptamine; 5-Methoxyindoleacetate; 6-Hydroxykynurenate; 8-Methoxykynurenate; 3-Methoxyanthranilate; 5-Hydroxyindoleacetylglycine; 3-Methyldioxyindole; 2-Formaminobenzoylacetate; Glucobrassicin; N-Methylserotonin; N-Methyltryptamine; Skatole; Picolinic acid; Indolylmethylthiohydroximate; Indolylmethyl-desulfoglucosinolate; S-(Indolylmethylthiohydroximoyl)-L-cysteine; N-Hydroxyl-tryptamine; (R)-(Indol-3-yl)lactate; 2-Oxoindole-3-acetate

Modules complete in this genome
  Tryptophan metabolism, tryptophan => kynurenine => 2-aminomuconate (M00038)
  NAD biosynthesis, tryptophan => quinolinate => NAD (M00912)

Related pathways
  Glycolysis / Gluconeogenesis; Benzoate degradation; Phenylalanine, tyrosine and tryptophan biosynthesis; Aminobenzoate degradation; Nicotinate and nicotinamide metabolism
